CoA synthesis in Sneathia sanguinegens CCUG41628
Subsystem of AGORA2 Sneathia sanguinegens CCUG41628, a genome-scale metabolic model of Sneathia sanguinegens CCUG41628, version 2.01. It holds 8 reactions and 5 genes.

- apoprotein + CoA → acyl carrier protein + H+ + adenosine 3,5-bismonophosphate(4-) in the cytosol. acyl-carrier protein synthase (EC 2.7.8.7), encoded by AWT65_RS01955.
- 2-Dehydropantoate + H+ + NADPH ⇌ NADP+ + (R)-Pantoate in the cytosol. 2 dehydropantoate 2 reductase (EC 1.1.1.169), encoded by AWT65_RS05655.
- ATP + (R)-Pantothenate → D-4-Phosphopantothenate + ADP + H+ in the cytosol. Pantothenate Kinase (EC 2.7.1.33), no gene assigned.
- D-4-Phosphopantothenate + ATP + L-cysteine → N-((R)-4-Phosphopantothenoyl)-L-cysteine + AMP + H+ + Diphosphate in the cytosol. Phosphopantothenate-Cysteine Ligase (EC 6.3.2.-, 6.3.2.5), encoded by AWT65_RS02665.
- N-((R)-4-Phosphopantothenoyl)-L-cysteine + H+ → CO2 + Pantetheine 4-phosphate in the cytosol. Phosphopantothenoylcysteine Decarboxylase (EC 4.1.1.36), encoded by AWT65_RS02665 and AWT65_RS02665.
- ATP + H+ + Pantetheine 4-phosphate → Dephospho-CoA + Diphosphate in the cytosol. Phosphopantetheine Adenylyltransferase (Ec 2.7.7.3), encoded by AWT65_RS01415.
- ATP + Dephospho-CoA → ADP + CoA + H+ in the cytosol. Dephospho Coenzyme A Kinase (EC 2.7.1.24), encoded by AWT65_RS01860.
- D-4-Phosphopantothenate + CTP + L-cysteine → N-((R)-4-Phosphopantothenoyl)-L-cysteine + CMP + H+ + Diphosphate in the cytosol. (R)-4-Phosphopantothenate:L-Cysteine Ligase Ec:6.3.2.5, encoded by AWT65_RS02665.

Genes: AWT65_RS01955, AWT65_RS01860, AWT65_RS05655, AWT65_RS02665, AWT65_RS01415